Organism: Novimethylophilus kurashikiensis. Proteins placed by automatic annotation (unreviewed entries).

Member: lipid IVA 3-deoxy-D-manno-octulosonic acid transferase (EC 2.4.99.12). Genes: kdtA (NMK_3491, A0A2R5FHU7)
  lipid IVA (E. coli) + CMP-3-deoxy-beta-D-manno-octulosonate = alpha-Kdo-(2->6)-lipid IVA (E. coli) + CMP + H(+) [RHEA:28066]
Other members. Genes: waaP (NMK_0946, A0A2R5F680)

Pathway: LPS core biosynthesis (bacterial outer membrane biogenesis) in Novimethylophilus kurashikiensis.
